Phenylalanine, tyrosine and tryptophan biosynthesis - Marinobacter shengliensis
KEGG pathway mshe00400
Organism: Marinobacter shengliensis (Prokaryotes > Bacteria > other Gammaproteobacteria > Marinobacter)
Genes are placed on KEGG's reference pathway by orthology. The organism may not use every step.
Class: Metabolism > Amino acid metabolism

Shikimate pathway, phosphoenolpyruvate + erythrose-4P => chorismate (module M00022, complete in this genome)
(1) Phosphoenolpyruvate + D-Erythrose 4-phosphate => 2-Dehydro-3-deoxy-D-arabino-heptonate 7-phosphate. Phosphoenolpyruvate + D-Erythrose 4-phosphate + H2O <=> 2-Dehydro-3-deoxy-D-arabino-heptonate 7-phosphate + Orthophosphate (R01826, EC 2.5.1.54). Catalysed by 3-deoxy-7-phosphoheptulonate synthase: MAALD49_19180, MAALD49_34670; 3-deoxy-7-phosphoheptulonate synthase: MAALD49_15060.
(2) 2-Dehydro-3-deoxy-D-arabino-heptonate 7-phosphate => 3-Dehydroquinate. 2-Dehydro-3-deoxy-D-arabino-heptonate 7-phosphate <=> 3-Dehydroquinate + Orthophosphate (R03083, EC 4.2.3.4). Catalysed by 3-dehydroquinate synthase: aroB (MAALD49_08170).
(3) 3-Dehydroquinate <=> 3-Dehydroshikimate. 3-Dehydroquinate <=> 3-Dehydroshikimate + H2O (R03084, EC 4.2.1.10). Catalysed by 3-dehydroquinate dehydratase II: aroQ1 (MAALD49_34190).
(4) 3-Dehydroshikimate <=> Shikimate. Shikimate + NADP+ <=> 3-Dehydroshikimate + NADPH + H+ (R02413, EC 1.1.1.25). Catalysed by shikimate dehydrogenase: aroE (MAALD49_00360).
(5) Shikimate => Shikimate 3-phosphate. ATP + Shikimate <=> ADP + Shikimate 3-phosphate (R02412, EC 2.7.1.71). Catalysed by shikimate kinase: aroK (MAALD49_08160), MAALD49_14110.
(6) Shikimate 3-phosphate <=> 5-O-(1-Carboxyvinyl)-3-phosphoshikimate. Phosphoenolpyruvate + Shikimate 3-phosphate <=> Orthophosphate + 5-O-(1-Carboxyvinyl)-3-phosphoshikimate (R03460, EC 2.5.1.19). Catalysed by cyclohexadieny/prephenate dehydrogenase / 3-phosphoshikimate 1-carboxyvinyltransferase: aroA (MAALD49_23120).
(7) 5-O-(1-Carboxyvinyl)-3-phosphoshikimate => Chorismate. 5-O-(1-Carboxyvinyl)-3-phosphoshikimate <=> Chorismate + Orthophosphate (R01714, EC 4.2.3.5). Catalysed by chorismate synthase: aroC (MAALD49_18950).

Tryptophan biosynthesis, chorismate => tryptophan (module M00023, complete in this genome)
(1) Chorismate => Anthranilate. Chorismate + Ammonia <=> Anthranilate + Pyruvate + H2O (R00985, EC 4.1.3.27). Catalysed by anthranilate synthase component I: MAALD49_34990; anthranilate synthase component II: trpG (MAALD49_35000). Alternatively: Chorismate + L-Glutamine <=> Anthranilate + Pyruvate + L-Glutamate (R00986, EC 4.1.3.27). Catalysed by anthranilate synthase component I: MAALD49_34990; anthranilate synthase component II: trpG.
(2) Anthranilate <=> N-(5-Phospho-D-ribosyl)anthranilate. N-(5-Phospho-D-ribosyl)anthranilate + Diphosphate <=> Anthranilate + 5-Phospho-alpha-D-ribose 1-diphosphate (R01073, EC 2.4.2.18). Catalysed by anthranilate phosphoribosyltransferase: trpD (MAALD49_35010).
(3) N-(5-Phospho-D-ribosyl)anthranilate <=> 1-(2-Carboxyphenylamino)-1-deoxy-D-ribulose 5-phosphate (R03509, EC 5.3.1.24). Catalysed by phosphoribosylanthranilate isomerase: trpF (MAALD49_19040).
(4) 1-(2-Carboxyphenylamino)-1-deoxy-D-ribulose 5-phosphate <=> Indoleglycerol phosphate. 1-(2-Carboxyphenylamino)-1-deoxy-D-ribulose 5-phosphate <=> Indoleglycerol phosphate + CO2 + H2O (R03508, EC 4.1.1.48). Catalysed by indole-3-glycerol phosphate synthase: trpC (MAALD49_35020).
(5) Indoleglycerol phosphate <=> L-Tryptophan. L-Serine + Indoleglycerol phosphate <=> L-Tryptophan + D-Glyceraldehyde 3-phosphate + H2O (R02722, EC 4.2.1.20). Catalysed by tryptophan synthase alpha chain: trpA (MAALD49_19060); tryptophan synthase beta chain: trpB (MAALD49_19050).

Tyrosine biosynthesis, chorismate => arogenate => tyrosine (module M00040, partly present)
(1) Chorismate <=> Prephenate (R01715, EC 5.4.99.5). Catalysed by chorismate mutase / prephenate dehydratase: MAALD49_23140.
(2) Prephenate => L-Arogenate. Reaction R01731. No gene is listed for this step.
(3) L-Arogenate => L-Tyrosine. L-Arogenate + NAD+ <=> L-Tyrosine + CO2 + NADH + H+ (R00732, EC 1.3.1.43). Catalysed by cyclohexadieny/prephenate dehydrogenase / 3-phosphoshikimate 1-carboxyvinyltransferase: aroA.

Further reactions
- Prephenate => Phenylpyruvate. Prephenate <=> Phenylpyruvate + H2O + CO2 (R01373, EC 4.2.1.51). Catalysed by chorismate mutase / prephenate dehydratase: MAALD49_23140.
- Phenylpyruvate <=> L-Phenylalanine. L-Phenylalanine + 2-Oxoglutarate <=> Phenylpyruvate + L-Glutamate (R00694, EC 2.6.1.1, 2.6.1.9). Catalysed by aspartate aminotransferase: aspC (MAALD49_23050), aspB (MAALD49_34810); histidinol-phosphate aminotransferase: hisC2 (MAALD49_23130), hisC1 (MAALD49_26770).
- Prephenate <=> 3-(4-Hydroxyphenyl)pyruvate. Prephenate + NAD+ <=> 3-(4-Hydroxyphenyl)pyruvate + CO2 + NADH + H+ (R01728, EC 1.3.1.12). Catalysed by cyclohexadieny/prephenate dehydrogenase / 3-phosphoshikimate 1-carboxyvinyltransferase: aroA.
- 3-(4-Hydroxyphenyl)pyruvate <=> L-Tyrosine. L-Tyrosine + 2-Oxoglutarate <=> 3-(4-Hydroxyphenyl)pyruvate + L-Glutamate (R00734, EC 2.6.1.1, 2.6.1.9). Catalysed by aspartate aminotransferase: aspC, aspB; histidinol-phosphate aminotransferase: hisC2, hisC1.
- L-Arogenate => L-Phenylalanine. L-Arogenate <=> L-Phenylalanine + H2O + CO2 (R00691, EC 4.2.1.51). Catalysed by chorismate mutase / prephenate dehydratase: MAALD49_23140.
- Shikimate <=> 3-Dehydroshikimate. Shikimate + PQQ <=> 3-Dehydroshikimate + PQQH2 (R02415, EC 1.1.5.8). Catalysed by quinate dehydrogenase (quinone): MAALD49_01580.
- Indoleglycerol phosphate <=> Indole. Indoleglycerol phosphate <=> Indole + D-Glyceraldehyde 3-phosphate (R02340, EC 4.2.1.20). Catalysed by tryptophan synthase alpha chain: trpA; tryptophan synthase beta chain: trpB.
- Indole => L-Tryptophan. L-Serine + Indole <=> L-Tryptophan + H2O (R00674, EC 4.2.1.20). Catalysed by tryptophan synthase alpha chain: trpA; tryptophan synthase beta chain: trpB.
- Quinate <=> 3-Dehydroquinate. Quinate + PQQ <=> PQQH2 + 3-Dehydroquinate (R01873, EC 1.1.5.8). Catalysed by quinate dehydrogenase (quinone): MAALD49_01580.

Modules complete in this genome
- Shikimate pathway, phosphoenolpyruvate + erythrose-4P => chorismate (M00022)
- Tryptophan biosynthesis, chorismate => tryptophan (M00023)
